Organism: Arabidopsis thaliana
Source: MapMan bin assignment (PLAZA 5.0)

Polypeptide (2):
AT1G32583, TPD1

Receptor (1):
- EMS1 (Leucine-rich repeat transmembrane protein kinase)

MapMan bin: Phytohormone action > signalling peptides > NCRP (non-cysteine-rich-peptide) category > TDL-peptide activity
Identifier: 11.10.1.7
Parent bin: Phytohormone action > signalling peptides > NCRP (non-cysteine-rich-peptide) category
Child terms with annotated genes: Phytohormone action > signalling peptides > NCRP (non-cysteine-rich-peptide) category > TDL-peptide activity > TDL-precursor polypeptide (2); Phytohormone action > signalling peptides > NCRP (non-cysteine-rich-peptide) category > TDL-peptide activity > TDL-peptide receptor (EMS1/MSP1) (1)
